Alanine, aspartate and glutamate metabolism - Yersinia similis
KEGG pathway ysi00250
Organism: Yersinia similis (Prokaryotes > Bacteria > Enterobacteria > Yersinia)
Derived from the reference map by orthology, which does not show that the pathway is active here.
Class: Metabolism > Amino acid metabolism

[Reactions]
  Succinate semialdehyde => Succinate. Succinate semialdehyde + NAD+ + H2O <=> Succinate + NADH + H+ (R00713, EC 1.2.1.16). Catalysed by succinate-semialdehyde dehydrogenase / glutarate-semialdehyde dehydrogenase: BF17_15595.
  Succinate semialdehyde => Succinate. Succinate semialdehyde + NADP+ + H2O <=> Succinate + NADPH + H+ (R00714, EC 1.2.1.16, 1.2.1.79). Catalysed by succinate-semialdehyde dehydrogenase / glutarate-semialdehyde dehydrogenase: BF17_15595.
  L-Glutamate <=> Ammonia + 2-Oxoglutarate. L-Glutamate + NADP+ + H2O <=> 2-Oxoglutarate + Ammonia + NADPH + H+ (R00248, EC 1.4.1.13, 1.4.1.4). Catalysed by glutamate dehydrogenase (NADP+): BF17_06895; glutamate synthase (NADPH) large chain: gltB (BF17_05080); glutamate synthase (NADPH) small chain: BF17_05085.
  L-Glutamine + 2-Oxoglutarate => L-Glutamate. 2 L-Glutamate + NADP+ <=> L-Glutamine + 2-Oxoglutarate + NADPH + H+ (R00114, EC 1.4.1.13). Catalysed by glutamate synthase (NADPH) large chain: gltB; glutamate synthase (NADPH) small chain: BF17_05085.
  L-Glutamate => L-Glutamine. ATP + L-Glutamate + Ammonia <=> ADP + Orthophosphate + L-Glutamine (R00253, EC 6.3.1.2). Catalysed by glutamine synthetase: glnA (BF17_07985).
  L-Glutamine => Ammonia + L-Glutamate. L-Glutamine + H2O <=> L-Glutamate + Ammonia (R00256, EC 3.5.1.2, 6.3.5.5). Catalysed by glutaminase: BF17_18495, BF17_02405; carbamoyl-phosphate synthase large subunit: carB (BF17_11395); carbamoyl-phosphate synthase small subunit: BF17_11390.
  L-Glutamine => Carbamoyl phosphate. 2 ATP + L-Glutamine + HCO3- + H2O <=> 2 ADP + Orthophosphate + L-Glutamate + Carbamoyl phosphate (R00575, EC 6.3.5.5). Catalysed by carbamoyl-phosphate synthase large subunit: carB; carbamoyl-phosphate synthase small subunit: BF17_11390.
  2-Oxoglutaramate => 2-Oxoglutarate. 2-Oxoglutaramate + H2O <=> 2-Oxoglutarate + Ammonia (R00269, EC 3.5.1.3). Catalysed by omega-amidase: BF17_12755.
  L-Glutamine => D-Glucosamine 6-phosphate. L-Glutamine + D-Fructose 6-phosphate <=> L-Glutamate + D-Glucosamine 6-phosphate (R00768, EC 2.6.1.16). Catalysed by glutamine---fructose-6-phosphate transaminase (isomerizing): BF17_07750.
  L-Glutamine => 5-Phosphoribosylamine. 5-Phosphoribosylamine + Diphosphate + L-Glutamate <=> L-Glutamine + 5-Phospho-alpha-D-ribose 1-diphosphate + H2O (R01072, EC 2.4.2.14). Catalysed by amidophosphoribosyltransferase: BF17_22515.
  (S)-1-Pyrroline-5-carboxylate <=> L-Glutamate. (S)-1-Pyrroline-5-carboxylate + NAD+ + 2 H2O <=> L-Glutamate + NADH + H+ (R00707, EC 1.2.1.88). Catalysed by RHH-type transcriptional regulator, proline utilization regulon repressor / proline dehydrogenase / delta 1-pyrroline-5-carboxylate dehydrogenase: putA (BF17_17885).
  (S)-1-Pyrroline-5-carboxylate <=> L-Glutamate. (S)-1-Pyrroline-5-carboxylate + NADP+ + 2 H2O <=> L-Glutamate + NADPH + H+ (R00708, EC 1.2.1.88). Catalysed by RHH-type transcriptional regulator, proline utilization regulon repressor / proline dehydrogenase / delta 1-pyrroline-5-carboxylate dehydrogenase: putA.
  L-Alanine <=> Pyruvate. L-Alanine + 2-Oxoglutarate <=> Pyruvate + L-Glutamate (R00258, EC 2.6.1.2). Catalysed by alanine-synthesizing transaminase: BF17_22400.
  2-Oxosuccinamate => Oxaloacetate. 2-Oxosuccinamate + H2O <=> Oxaloacetate + Ammonia (R00348, EC 3.5.1.3). Catalysed by omega-amidase: BF17_12755.
  L-Aspartate <=> Oxaloacetate. L-Aspartate + 2-Oxoglutarate <=> Oxaloacetate + L-Glutamate (R00355, EC 2.6.1.1). Catalysed by aspartate aminotransferase: BF17_16285.
  L-Aspartate => Oxaloacetate. L-Aspartate + H2O + Oxygen <=> Oxaloacetate + Ammonia + Hydrogen peroxide (R00357, EC 1.4.3.16). Catalysed by L-aspartate oxidase: BF17_00880.
  L-Aspartate => L-Asparagine. ATP + L-Aspartate + Ammonia <=> AMP + Diphosphate + L-Asparagine (R00483, EC 6.3.1.1). Catalysed by aspartate--ammonia ligase: BF17_07825.
  L-Asparagine => L-Aspartate. L-Asparagine + H2O <=> L-Aspartate + Ammonia (R00485, EC 3.5.1.1). Catalysed by L-asparaginase: ansB (BF17_16115), ansA (BF17_19480).
  L-Aspartate => Fumarate. L-Aspartate <=> Fumarate + Ammonia (R00490, EC 4.3.1.1). Catalysed by aspartate ammonia-lyase: aspA (BF17_10205).
  L-Aspartate <=> L-Asparagine. ATP + L-Aspartate + L-Glutamine + H2O <=> AMP + Diphosphate + L-Asparagine + L-Glutamate (R00578, EC 6.3.5.4). Catalysed by asparagine synthase (glutamine-hydrolysing): asnB (BF17_14155).
  L-Aspartate => N6-(1,2-Dicarboxyethyl)-AMP. GTP + IMP + L-Aspartate <=> GDP + Orthophosphate + N6-(1,2-Dicarboxyethyl)-AMP (R01135, EC 6.3.4.4). Catalysed by adenylosuccinate synthase: BF17_10365.
  N6-(1,2-Dicarboxyethyl)-AMP => Fumarate. N6-(1,2-Dicarboxyethyl)-AMP <=> Fumarate + AMP (R01083, EC 4.3.2.2). Catalysed by adenylosuccinate lyase: BF17_21590.
  L-Aspartate => N-Carbamoyl-L-aspartate. Carbamoyl phosphate + L-Aspartate <=> Orthophosphate + N-Carbamoyl-L-aspartate (R01397, EC 2.1.3.2). Catalysed by aspartate carbamoyltransferase catalytic subunit: BF17_05235; aspartate carbamoyltransferase regulatory subunit: BF17_05240.
  L-Aspartate => N-(L-Arginino)succinate. ATP + L-Citrulline + L-Aspartate <=> AMP + Diphosphate + N-(L-Arginino)succinate (R01954, EC 6.3.4.5). Catalysed by argininosuccinate synthase: BF17_17265.
  N-(L-Arginino)succinate => Fumarate. N-(L-Arginino)succinate <=> Fumarate + L-Arginine (R01086, EC 4.3.2.1). Catalysed by argininosuccinate lyase: BF17_08510.
